Carbapenem biosynthesis - Desulfohalobium retbaense
KEGG pathway drt00332
Organism: Desulfohalobium retbaense (Prokaryotes > Bacteria > Thermodesulfobacteriota > Desulfohalobium)
Projected from a reference pathway through KEGG orthologs, so not all of it need apply to this organism.
Class: Metabolism > Biosynthesis of other secondary metabolites

Carbapenems are broad-spectrum beta-lactam antibiotics, which are often considered as the antibiotics of last resort. A naturally occurring carbapenem, thienamycin, was first discovered in Streptomyces cattleya. This diagram shows how a simple carbapenem, carbapenem-3-carboxylate, is synthesized from malonyl-CoA and pyrroline-5-carboxylate. For structurally complex carbapenems, such as thienamycin, olivanic acid, epi-thienamycin and carbapenems of the OA-6129 group, uncertainty remains about the mechanism and timing for the inversion of the C-5 carbapenam bridgehead, the desaturation of the C-2/C-3 bond and the attachment of the C-2 and C-6 side chains.

## Reactions
- L-Glutamate => L-Glutamyl 5-phosphate. ATP + L-Glutamate <=> ADP + L-Glutamyl 5-phosphate (R00239, EC 2.7.2.11). Catalysed by glutamate 5-kinase: Dret_2179.
- L-Glutamyl 5-phosphate => L-Glutamate 5-semialdehyde. L-Glutamate 5-semialdehyde + Orthophosphate + NADP+ <=> L-Glutamyl 5-phosphate + NADPH + H+ (R03313, EC 1.2.1.41). Catalysed by glutamate-5-semialdehyde dehydrogenase: Dret_0781.
